Target: Sox21
Organism: Mus musculus (translated from human by orthology)
Identifier: Q811W0
Protein name: Transcription factor SOX-21

Regulation collected from pathway and interaction resources:
1. Ar (Androgen receptor) regulates transcription of Sox21 [HTRIdb; PMID 20610535]
2. E2f4 (Transcription factor E2F4) regulates transcription of Sox21 [HTRIdb; PMID 17531812]
3. Sox2 induces transcription of Sox21 [Pavlidis2021; PMID 25825708]